MapMan bin: RNA biosynthesis > transcriptional regulation > phosphatase-type transcription factor (DBP)
Species: Ceratophyllum demersum
Database: MapMan bin assignment (PLAZA 5.0)
Identifier: 15.5.36
Parent bin: RNA biosynthesis > transcriptional regulation

Genes assigned to this bin (9):
- CDE02G1354
- CDE02G3656
- CDE04G1274
- CDE04G2007
- CDE04G3626
- CDE06G1103
- CDE06G1996
- CDE07G1809
- CDE09G0517
